Nicotinate and nicotinamide metabolism - Acinetobacter shaoyimingii
KEGG pathway asha00760
Organism: Acinetobacter shaoyimingii (Prokaryotes > Bacteria > other Gammaproteobacteria > Acinetobacter)
Projected from a reference pathway through KEGG orthologs, so not all of it need apply to this organism.
Class: Metabolism > Metabolism of cofactors and vitamins

## NAD biosynthesis, aspartate => quinolinate => NAD (module M00115, partly present)
1) L-Aspartate => Iminoaspartate. L-Aspartate + Oxygen <=> Iminoaspartate + Hydrogen peroxide (R00481, EC 1.4.3.16). Catalysed by L-aspartate oxidase: nadB (G8E00_06180).
2) Iminoaspartate => Quinolinate. Quinolinate + 2 H2O + Orthophosphate <=> Iminoaspartate + Glycerone phosphate (R04292, EC 2.5.1.72). Catalysed by quinolinate synthase: nadA (G8E00_03735).
3) Quinolinate => Nicotinate D-ribonucleotide. Nicotinate D-ribonucleotide + Diphosphate + CO2 <=> Quinolinate + 5-Phospho-alpha-D-ribose 1-diphosphate (R03348, EC 2.4.2.19). Catalysed by nicotinate-nucleotide pyrophosphorylase (carboxylating): G8E00_00460.
4) Nicotinate D-ribonucleotide <=> Deamino-NAD+. Reaction R03005. No gene is listed for this step.
5) Deamino-NAD+ => NAD+. ATP + Deamino-NAD+ + L-Glutamine + H2O <=> AMP + Diphosphate + NAD+ + L-Glutamate (R00257, EC 6.3.5.1). Catalysed by NAD+ synthase (glutamine-hydrolysing): G8E00_04985.

## Further reactions
Nicotinate D-ribonucleotide <=> Nicotinate. Nicotinate D-ribonucleotide + Diphosphate + ADP + Orthophosphate <=> Nicotinate + 5-Phospho-alpha-D-ribose 1-diphosphate + ATP + H2O + H+ (R01724, EC 6.3.4.21). Catalysed by nicotinate phosphoribosyltransferase: pncB (G8E00_15645).
Nicotinate D-ribonucleotide => Nicotinate D-ribonucleoside. Nicotinate D-ribonucleotide + H2O <=> Nicotinate D-ribonucleoside + Orthophosphate (R03346, EC 3.1.3.5). Catalysed by 5'/3'-nucleotidase: surE (G8E00_10555); 5'-nucleotidase / UDP-sugar diphosphatase: G8E00_11190.
Deamino-NAD+ => Nicotinate D-ribonucleotide. Deamino-NAD+ + H2O <=> AMP + Nicotinate D-ribonucleotide (R03004, EC 3.6.1.22, 3.6.1.9). Catalysed by NAD+ diphosphatase: nudC (G8E00_10920); nucleoside triphosphate diphosphatase: mazG (G8E00_03160).
Nicotinamide => Nicotinate. Nicotinamide + H2O <=> Nicotinate + Ammonia (R01268, EC 3.5.1.19). Catalysed by nicotinamidase/pyrazinamidase: pncA (G8E00_15825).
NAD+ => Nicotinamide D-ribonucleotide. NAD+ + H2O <=> AMP + Nicotinamide D-ribonucleotide (R00103, EC 3.6.1.22, 3.6.1.9). Catalysed by NAD+ diphosphatase: nudC; nucleoside triphosphate diphosphatase: mazG.
NAD+ => NADP+. ATP + NAD+ <=> ADP + NADP+ (R00104, EC 2.7.1.23). Catalysed by NAD+ kinase: G8E00_05645.
NAD+ <=> NADP+. NADPH + NAD+ <=> NADP+ + NADH (R00112, EC 1.6.1.1). Catalysed by NAD(P) transhydrogenase: sthA (G8E00_10860).
NAD+ => Nicotinamide. NAD+ + Histone N6-acetyl-L-lysine + H2O <=> Nicotinamide + Histone-L-lysine + O-Acetyl-ADP-ribose + H+ (R10633, EC 2.3.1.286). Catalysed by NAD-dependent protein deacetylase/lipoamidase: G8E00_08990.
NAD+ => Nicotinamide. NAD+ + Protein N6-acetyl-L-lysine + H2O <=> Nicotinamide + Protein lysine + O-Acetyl-ADP-ribose + H+ (R10634, EC 2.3.1.286). Catalysed by NAD-dependent protein deacetylase/lipoamidase: G8E00_08990.
NAD+ <=> NADP+. NADPH + NAD+ + H+ <=> NADP+ + NADH + H+ (R13176, EC 7.1.1.1). Catalysed by proton-translocating NAD(P)+ transhydrogenase subunit alpha: G8E00_03060, G8E00_03065; proton-translocating NAD(P)+ transhydrogenase subunit beta: G8E00_03070.
Nicotinamide D-ribonucleotide => Nicotinamide-beta-riboside. Nicotinamide D-ribonucleotide + H2O <=> Nicotinamide-beta-riboside + Orthophosphate (R02323, EC 3.1.3.5). Catalysed by 5'/3'-nucleotidase: surE; 5'-nucleotidase / UDP-sugar diphosphatase: G8E00_11190.
